Phytohormone action > abscisic acid > perception and signalling > signal transducer (AIP2)
Digitaria exilis, MapMan bin assignment (PLAZA 5.0)

Identifier: 11.1.2.2
Parent bin: Phytohormone action > abscisic acid > perception and signalling

Genes assigned to this bin (2):
- Dexi2A01G0018350
- Dexi2B01G0017270
